Organism: Rattus norvegicus (translated from human by orthology)
Modification: phosphorylation
Evidence: text mining, prediction, high-throughput screens or automatic expansion of pathway diagrams; not curated as such by hand; the effect may be indirect

Proteins and sites reported downstream:
Gsk3b: Ser9 [REACH; PMID 25138042]
Mapt: Ser573 [REACH; PMID 24367683]
Raf1: Ser338 [NCI-PID; PMID 11134016, 16093354, 18775988, 19595761, 1990291, 8180183, 8332195, 8503013, 9665134]
Stat3: Tyr705 [REACH; PMID 27806334]; Ser727 [REACH; PMID 22279540, 27806334]

Upstream protein: Ywhaz
Protein name: 14-3-3 protein zeta/delta